Disease: Camurati-Engelmann disease 2
Species: Mus musculus
Database: Rat Genome Database disease ontology annotations
Description: An osteosclerosis characterized by progressive diaphyseal dysplasia, associated with a waddling gait, muscle weakness, and severe leg pain that has material basis in heterozygous mutation in the TGFB2 gene on chromosome 1q41.
Identifier: DOID:0061230
Synonyms: CAEND2; Camurati-Engelmann disease, type 2; Camurati-Engelmann disease, type II; progressive diaphyseal dysplasia with striations of the bones
Parent terms: is a autosomal dominant disease; is a Camurati-Engelmann disease
Evidence codes: ISO sequence orthology

Genes annotated directly (1):
- Tgfb2 (transforming growth factor, beta 2): ISO from OMIM; ISO from ClinVar PMID:25046559
